THOC7: predicted functional interactions
Reactome functional interaction network. Organism: Homo sapiens.

- THOC7 has a predicted functional interaction (classifier score) with SF3A1 (0.88).